Organism: Zoysia pacifica
Source: PlantRegMap (part 1 of 2)
Method: promoter motif matches that lie in conserved elements or pass the FunTFBS conservation filter

Targets with a functional binding site (FunTFBS) (108):
Zpz_sc00470.1.g00040.1.sm.mkhc, Zpz_sc00062.1.g00560.1.am.mkhc, Zpz_sc00232.1.g00300.1.sm.mk, Zpz_sc01799.1.g00040.1.am.mk, Zpz_sc00033.1.g00800.1.am.mkhc, Zpz_sc00080.1.g00260.1.am.mk, Zpz_sc03024.1.g00090.1.am.mk, Zpz_sc00690.1.g00170.1.sm.mk, Zpz_sc00307.1.g00100.1.sm.mkhc, Zpz_sc02204.1.g00120.1.sm.mkhc, Zpz_sc00406.1.g00220.1.sm.mkhc, Zpz_sc01926.1.g00020.1.am.mk, Zpz_sc00553.1.g00320.1.sm.mk, Zpz_sc00973.1.g00110.1.sm.mk, Zpz_sc02513.1.g00090.1.sm.mkhc, Zpz_sc01764.1.g00070.1.am.mk, Zpz_sc03956.1.g00030.1.am.mk, Zpz_sc01818.1.g00070.1.sm.mkhc, Zpz_sc00031.1.g01170.1.am.mk, Zpz_sc00851.1.g00190.1.sm.mk, Zpz_sc03381.1.g00010.1.sm.mk, Zpz_sc00679.1.g00030.1.am.mk, Zpz_sc00775.1.g00160.1.sm.mkhc, Zpz_sc00047.1.g00450.1.sm.mk, Zpz_sc02789.1.g00010.1.am.mk,
Zpz_sc02319.1.g00130.1.sm.mk, Zpz_sc02557.1.g00070.1.sm.mkhc, Zpz_sc03203.1.g00110.1.am.mk, Zpz_sc02378.1.g00100.1.am.mk, Zpz_sc00058.1.g00490.1.am.mk, Zpz_sc03074.1.g00090.1.sm.mkhc, Zpz_sc00308.1.g00010.1.am.mk, Zpz_sc03750.1.g00010.1.es.mkhc, Zpz_sc03731.1.g00050.1.sm.mk, Zpz_sc00016.1.g00730.1.sm.mkhc, Zpz_sc03452.1.g00020.1.sm.mk, Zpz_sc00349.1.g00150.1.am.mk, Zpz_sc03673.1.g00040.1.am.mk, Zpz_sc00142.1.g00470.1.sm.mk, Zpz_sc01799.1.g00030.1.am.mk, Zpz_sc03223.1.g00050.1.sm.mkhc, Zpz_sc01740.1.g00060.1.am.mk, Zpz_sc01533.1.g00090.1.sm.mkhc, Zpz_sc04320.1.g00020.1.sm.mk, Zpz_sc02561.1.g00070.1.sm.mkhc, Zpz_sc00021.1.g00500.1.sm.mk, Zpz_sc00778.1.g00050.1.sm.mk, Zpz_sc04368.1.g00040.1.sm.mk, Zpz_sc01478.1.g00020.1.sm.mk, Zpz_sc02705.1.g00060.1.am.mk,
Zpz_sc02883.1.g00010.1.sm.mkhc, Zpz_sc01789.1.g00090.1.sm.mkhc, Zpz_sc00133.1.g00160.1.am.mk, Zpz_sc02268.1.g00050.1.am.mk, Zpz_sc00142.1.g00680.1.am.mk, Zpz_sc03508.1.g00030.1.sm.mkhc, Zpz_sc00546.1.g00040.1.am.mkhc, Zpz_sc00007.1.g00040.1.am.mkhc, Zpz_sc04170.1.g00050.1.sm.mk, Zpz_sc03203.1.g00100.1.am.mk, Zpz_sc00730.1.g00070.1.sm.mk, Zpz_sc01676.1.g00080.1.am.mk, Zpz_sc02378.1.g00090.1.am.mk, Zpz_sc02354.1.g00030.1.sm.mk, Zpz_sc02968.1.g00070.1.sm.mkhc, Zpz_sc00717.1.g00120.1.es.mkhc, Zpz_sc00268.1.g00390.1.sm.mk, Zpz_sc00055.1.g00010.1.sm.mk, Zpz_sc00806.1.g00070.1.sm.mk, Zpz_sc00560.1.g00250.1.am.mk, Zpz_sc01467.1.g00060.1.sm.mkhc, Zpz_sc01133.1.g00010.1.am.mkhc, Zpz_sc01680.1.g00100.1.sm.mk, Zpz_sc00027.1.g00160.1.sm.mkhc, Zpz_sc00350.1.g00240.1.am.mk,
Zpz_sc00220.1.g00120.1.am.mk, Zpz_sc01926.1.g00030.1.am.mk, Zpz_sc00014.1.g00350.1.sm.mkhc, Zpz_sc00764.1.g00050.1.sm.mk, Zpz_sc00621.1.g00210.1.am.mk, Zpz_sc01343.1.g00110.1.am.mk, Zpz_sc01699.1.g00130.1.sm.mk, Zpz_sc00637.1.g00030.1.am.mk, Zpz_sc03223.1.g00060.1.am.mk, Zpz_sc01408.1.g00190.1.am.mk, Zpz_sc02661.1.g00040.1.am.mk, Zpz_sc02930.1.g00020.1.am.mk, Zpz_sc03373.1.g00060.1.sm.mk, Zpz_sc00097.1.g00250.1.am.mk, Zpz_sc00453.1.g00240.1.sm.mkhc, Zpz_sc02015.1.g00010.1.am.mk, Zpz_sc01975.1.g00010.1.am.mk, Zpz_sc00435.1.g00280.1.am.mk, Zpz_sc01837.1.g00030.1.sm.mkhc, Zpz_sc00104.1.g00660.1.sm.mk, Zpz_sc00033.1.g00610.1.sm.mk, Zpz_sc00080.1.g00270.1.sm.mk, Zpz_sc00047.1.g00440.1.sm.mk, Zpz_sc00717.1.g00130.1.sm.mkhc, Zpz_sc01594.1.g00020.1.am.mk,
Zpz_sc00692.1.g00060.1.am.mkhc, Zpz_sc00077.1.g00730.1.am.mkhc, Zpz_sc01756.1.g00090.1.sm.mkhc, Zpz_sc00047.1.g00430.1.sm.mk, Zpz_sc00058.1.g00550.1.am.mk, Zpz_sc02268.1.g00040.1.am.mk, Zpz_sc00858.1.g00140.1.sm.mk, Zpz_sc01713.1.g00140.1.am.mk

Targets with a motif in a conserved element (913):
Zpz_sc00482.1.g00040.1.sm.mkhc, Zpz_sc01422.1.g00150.1.am.mk, Zpz_sc00200.1.g00180.1.sm.mk, Zpz_sc00240.1.g00090.1.sm.mkhc, Zpz_sc00314.1.g00450.1.am.mk, Zpz_sc00060.1.g00310.1.am.mkhc, Zpz_sc01160.1.g00100.1.am.mk, Zpz_sc00007.1.g01480.1.sm.mkhc, Zpz_sc02339.1.g00110.1.sm.mkhc, Zpz_sc01149.1.g00030.1.sm.mkhc, Zpz_sc00187.1.g00490.1.sm.mkhc, Zpz_sc00268.1.g00220.1.am.mkhc, Zpz_sc03854.1.g00060.1.sm.mkhc, Zpz_sc00121.1.g00410.1.sm.mkhc, Zpz_sc01507.1.g00130.1.sm.mkhc, Zpz_sc00867.1.g00110.1.am.mk, Zpz_sc00063.1.g00340.1.sm.mk, Zpz_sc00013.1.g00380.1.sm.mkhc, Zpz_sc00384.1.g00160.1.am.mk, Zpz_sc03608.1.g00060.1.sm.mkhc, Zpz_sc00993.1.g00060.1.sm.mkhc, Zpz_sc00146.1.g00580.1.sm.mkhc, Zpz_sc00527.1.g00170.1.sm.mkhc, Zpz_sc00244.1.g00290.1.am.mk, Zpz_sc01611.1.g00170.1.sm.mkhc,
Zpz_sc00077.1.g00490.1.sm.mkhc, Zpz_sc01012.1.g00060.1.am.mk, Zpz_sc00421.1.g00100.1.am.mkhc, Zpz_sc00003.1.g00370.1.am.mk, Zpz_sc01019.1.g00200.1.sm.mk, Zpz_sc01771.1.g00110.1.sm.mkhc, Zpz_sc00001.1.g00930.1.sm.mkhc, Zpz_sc01068.1.g00010.1.am.mkhc, Zpz_sc01945.1.g00010.1.am.mk, Zpz_sc00235.1.g00530.1.am.mk, Zpz_sc00999.1.g00290.1.sm.mkhc, Zpz_sc00483.1.g00030.1.sm.mk, Zpz_sc03576.1.g00030.1.sm.mkhc, Zpz_sc00048.1.g00050.1.am.mk, Zpz_sc00152.1.g00080.1.sm.mk, Zpz_sc00029.1.g00310.1.es.mkhc, Zpz_sc01442.1.g00050.1.sm.mkhc, Zpz_sc03194.1.g00020.1.am.mk, Zpz_sc00246.1.g00140.1.am.mk, Zpz_sc02307.1.g00120.1.am.mkhc, Zpz_sc00535.1.g00100.1.am.mk, Zpz_sc01046.1.g00050.1.am.mk, Zpz_sc01094.1.g00070.1.am.mk, Zpz_sc00282.1.g00140.1.sm.mk, Zpz_sc00609.1.g00120.1.sm.mkhc,
Zpz_sc01714.1.g00120.1.am.mk, Zpz_sc00090.1.g00490.1.sm.mk, Zpz_sc01249.1.g00160.1.am.mk, Zpz_sc00645.1.g00180.1.sm.mk, Zpz_sc00268.1.g00350.1.am.mk, Zpz_sc00187.1.g00650.1.am.mk, Zpz_sc03836.1.g00030.1.am.mk, Zpz_sc01497.1.g00020.1.es.mkhc, Zpz_sc01983.1.g00050.1.sm.mk, Zpz_sc00292.1.g00030.1.sm.mkhc, Zpz_sc02013.1.g00140.1.es.mkhc, Zpz_sc02563.1.g00140.1.sm.mkhc, Zpz_sc00086.1.g00710.1.am.mk, Zpz_sc02372.1.g00090.1.sm.mk, Zpz_sc00048.1.g00290.1.sm.mkhc, Zpz_sc02978.1.g00020.1.sm.mkhc, Zpz_sc02095.1.g00080.1.sm.mk, Zpz_sc00130.1.g00630.1.am.mk, Zpz_sc04016.1.g00030.1.sm.mkhc, Zpz_sc02191.1.g00020.1.sm.mkhc, Zpz_sc01486.1.g00070.1.am.mk, Zpz_sc01401.1.g00150.1.am.mk, Zpz_sc00527.1.g00390.1.am.mk, Zpz_sc01630.1.g00090.1.sm.mkhc, Zpz_sc01638.1.g00020.1.sm.mk,
Zpz_sc00046.1.g01010.1.sm.mkhc, Zpz_sc00890.1.g00220.1.sm.mk, Zpz_sc01405.1.g00070.1.sm.mkhc, Zpz_sc03222.1.g00030.1.am.mk, Zpz_sc03986.1.g00030.1.sm.mk, Zpz_sc00026.1.g01070.1.sm.mkhc, Zpz_sc01141.1.g00120.1.am.mk, Zpz_sc01474.1.g00040.1.sm.mkhc, Zpz_sc01019.1.g00220.1.sm.mkhc, Zpz_sc00086.1.g00070.1.sm.mk, Zpz_sc03098.1.g00050.1.am.mkhc, Zpz_sc00322.1.g00570.1.sm.mkhc, Zpz_sc02419.1.g00080.1.am.mkhc, Zpz_sc01488.1.g00190.1.am.mkhc, Zpz_sc00932.1.g00080.1.sm.mkhc, Zpz_sc02641.1.g00040.1.sm.mkhc, Zpz_sc00224.1.g00100.1.am.mk, Zpz_sc00114.1.g00200.1.am.mk, Zpz_sc00007.1.g01470.1.am.mk, Zpz_sc00596.1.g00180.1.sm.mkhc, Zpz_sc00157.1.g00280.1.sm.mkhc, Zpz_sc00181.1.g00150.1.sm.mkhc, Zpz_sc00746.1.g00080.1.am.mk, Zpz_sc01220.1.g00080.1.am.mk, Zpz_sc01111.1.g00100.1.am.mk,
Zpz_sc01160.1.g00130.1.sm.mk, Zpz_sc00041.1.g00470.1.am.mk, Zpz_sc02204.1.g00030.1.sm.mkhc, Zpz_sc00104.1.g00240.1.am.mk, Zpz_sc01699.1.g00060.1.sm.mk, Zpz_sc01039.1.g00210.1.sm.mk, Zpz_sc02138.1.g00060.1.sm.mkhc, Zpz_sc01125.1.g00040.1.sm.mk, Zpz_sc00346.1.g00170.1.sm.mkhc, Zpz_sc01289.1.g00110.1.am.mk, Zpz_sc00908.1.g00240.1.sm.mk, Zpz_sc04200.1.g00040.1.am.mk, Zpz_sc04272.1.g00020.1.am.mkhc, Zpz_sc00844.1.g00180.1.es.mkhc, Zpz_sc03018.1.g00060.1.am.mk, Zpz_sc00426.1.g00200.1.sm.mkhc, Zpz_sc00235.1.g00550.1.sm.mkhc, Zpz_sc01963.1.g00180.1.sm.mkhc, Zpz_sc00235.1.g00520.1.am.mk, Zpz_sc00166.1.g00020.1.sm.mk, Zpz_sc00001.1.g01930.1.am.mk, Zpz_sc02207.1.g00110.1.sm.mkhc, Zpz_sc00930.1.g00010.1.am.mk, Zpz_sc03460.1.g00050.1.am.mk, Zpz_sc05006.1.g00020.1.am.mk,
Zpz_sc00926.1.g00090.1.am.mk, Zpz_sc00016.1.g00420.1.sm.mkhc, Zpz_sc04129.1.g00010.1.sm.mkhc, Zpz_sc00644.1.g00250.1.sm.mkhc, Zpz_sc02378.1.g00040.1.am.mk, Zpz_sc00099.1.g00020.1.am.mk, Zpz_sc00001.1.g01910.1.sm.mkhc, Zpz_sc01501.1.g00030.1.am.mk, Zpz_sc02337.1.g00010.1.am.mk, Zpz_sc02003.1.g00190.1.sm.mk, Zpz_sc00715.1.g00040.1.sm.mkhc, Zpz_sc02220.1.g00030.1.sm.mkhc, Zpz_sc00007.1.g01410.1.sm.mk, Zpz_sc01386.1.g00050.1.am.mk, Zpz_sc01027.1.g00210.1.am.mk, Zpz_sc00465.1.g00270.1.sm.mk, Zpz_sc00693.1.g00120.1.am.mk, Zpz_sc00559.1.g00220.1.am.mk, Zpz_sc04180.1.g00060.1.sm.mk, Zpz_sc01718.1.g00030.1.am.mk, Zpz_sc00026.1.g01160.1.sm.mkhc, Zpz_sc03371.1.g00050.1.sm.mkhc, Zpz_sc05012.1.g00020.1.am.mk, Zpz_sc03576.1.g00020.1.sm.mkhc, Zpz_sc00196.1.g00120.1.sm.mk,
Zpz_sc01860.1.g00030.1.am.mkhc, Zpz_sc00174.1.g00350.1.am.mk, Zpz_sc01336.1.g00130.1.sm.mkhc, Zpz_sc01730.1.g00030.1.am.mk, Zpz_sc00097.1.g00680.1.sm.mk, Zpz_sc02625.1.g00060.1.am.mk, Zpz_sc01568.1.g00050.1.sm.mk, Zpz_sc01624.1.g00030.1.es.mkhc, Zpz_sc00595.1.g00270.1.sm.mkhc, Zpz_sc04329.1.g00060.1.am.mk, Zpz_sc03960.1.g00020.1.sm.mkhc, Zpz_sc00811.1.g00150.1.sm.mk, Zpz_sc01518.1.g00080.1.sm.mkhc, Zpz_sc01017.1.g00190.1.am.mkhc, Zpz_sc00461.1.g00250.1.am.mkhc, Zpz_sc01230.1.g00210.1.am.mk, Zpz_sc00535.1.g00300.1.am.mk, Zpz_sc00327.1.g00020.1.am.mk, Zpz_sc03986.1.g00020.1.am.mk, Zpz_sc00083.1.g00090.1.sm.mkhc, Zpz_sc00772.1.g00010.1.am.mk, Zpz_sc00779.1.g00120.1.sm.mk, Zpz_sc00834.1.g00090.1.sm.mk, Zpz_sc00730.1.g00150.1.am.mk, Zpz_sc01147.1.g00030.1.sm.mkhc,
Zpz_sc00394.1.g00150.1.sm.mkhc, Zpz_sc00105.1.g00360.1.am.mk, Zpz_sc03147.1.g00040.1.am.mk, Zpz_sc01815.1.g00040.1.am.mk, Zpz_sc00315.1.g00460.1.sm.mkhc, Zpz_sc01085.1.g00080.1.sm.mk, Zpz_sc01556.1.g00120.1.sm.mkhc, Zpz_sc00661.1.g00190.1.sm.mkhc, Zpz_sc01190.1.g00280.1.sm.mkhc, Zpz_sc00522.1.g00190.1.sm.mk, Zpz_sc01643.1.g00050.1.sm.mkhc, Zpz_sc03765.1.g00030.1.am.mk, Zpz_sc00196.1.g00110.1.am.mk, Zpz_sc00109.1.g00390.1.es.mkhc, Zpz_sc01860.1.g00060.1.sm.mkhc, Zpz_sc00700.1.g00200.1.sm.mkhc, Zpz_sc03608.1.g00070.1.am.mk, Zpz_sc00407.1.g00090.1.sm.mkhc, Zpz_sc05147.1.g00040.1.am.mk, Zpz_sc01025.1.g00140.1.sm.mkhc, Zpz_sc00587.1.g00180.1.am.mk, Zpz_sc00907.1.g00250.1.sm.mkhc, Zpz_sc01328.1.g00030.1.am.mk, Zpz_sc00263.1.g00460.1.am.mk, Zpz_sc00007.1.g00330.1.sm.mk,
Zpz_sc01296.1.g00110.1.sm.mkhc, Zpz_sc00587.1.g00190.1.am.mk, Zpz_sc00717.1.g00260.1.es.mkhc, Zpz_sc01879.1.g00130.1.sm.mk, Zpz_sc00039.1.g00260.1.am.mk, Zpz_sc03103.1.g00020.1.sm.mk, Zpz_sc00040.1.g00340.1.sm.mk, Zpz_sc04278.1.g00050.1.sm.mk, Zpz_sc00745.1.g00230.1.sm.mkhc, Zpz_sc02704.1.g00020.1.am.mkhc, Zpz_sc00045.1.g00290.1.sm.mkhc, Zpz_sc00394.1.g00210.1.sm.mkhc, Zpz_sc02777.1.g00060.1.sm.mkhc, Zpz_sc00301.1.g00150.1.am.mkhc, Zpz_sc03573.1.g00070.1.sm.mkhc, Zpz_sc04751.1.g00020.1.sm.mkhc, Zpz_sc01431.1.g00140.1.am.mk, Zpz_sc00520.1.g00030.1.sm.mkhc, Zpz_sc00890.1.g00070.1.sm.mkhc, Zpz_sc02116.1.g00120.1.sm.mkhc, Zpz_sc00289.1.g00050.1.sm.mk, Zpz_sc02608.1.g00050.1.sm.mk, Zpz_sc00363.1.g00310.1.am.mk, Zpz_sc00188.1.g00020.1.sm.mk, Zpz_sc03084.1.g00010.1.sm.mk,
Zpz_sc00564.1.g00320.1.sm.mk, Zpz_sc02036.1.g00030.1.sm.mk, Zpz_sc02089.1.g00070.1.sm.mk, Zpz_sc00516.1.g00070.1.sm.mkhc, Zpz_sc00990.1.g00140.1.sm.mkhc, Zpz_sc00258.1.g00050.1.sm.mkhc, Zpz_sc01060.1.g00060.1.sm.mkhc, Zpz_sc00278.1.g00400.1.sm.mkhc, Zpz_sc00579.1.g00160.1.sm.mkhc, Zpz_sc01474.1.g00080.1.sm.mk, Zpz_sc00657.1.g00120.1.sm.mkhc, Zpz_sc01128.1.g00190.1.sm.mkhc, Zpz_sc01550.1.g00120.1.sm.mkhc, Zpz_sc02608.1.g00030.1.sm.mk, Zpz_sc04499.1.g00010.1.am.mk, Zpz_sc01315.1.g00090.1.sm.mkhc, Zpz_sc03377.1.g00010.1.sm.mkhc, Zpz_sc02078.1.g00050.1.sm.mk, Zpz_sc00481.1.g00070.1.sm.mk, Zpz_sc01003.1.g00120.1.am.mk, Zpz_sc00936.1.g00030.1.sm.mkhc, Zpz_sc02020.1.g00070.1.sm.mkhc, Zpz_sc00633.1.g00370.1.am.mk, Zpz_sc01576.1.g00140.1.sm.mkhc, Zpz_sc00752.1.g00060.1.sm.mkhc,
Zpz_sc03769.1.g00050.1.sm.mk, Zpz_sc02016.1.g00140.1.am.mkhc, Zpz_sc02258.1.g00080.1.sm.mkhc, Zpz_sc00621.1.g00020.1.sm.mkhc, Zpz_sc02528.1.g00020.1.sm.mkhc, Zpz_sc00820.1.g00180.1.sm.mkhc, Zpz_sc00412.1.g00340.1.sm.mkhc, Zpz_sc01008.1.g00230.1.sm.mkhc, Zpz_sc00627.1.g00090.1.sm.mk, Zpz_sc00058.1.g00590.1.sm.mk, Zpz_sc00172.1.g00040.1.am.mk, Zpz_sc00068.1.g00390.1.sm.mk, Zpz_sc05092.1.g00010.1.sm.mkhc, Zpz_sc00472.1.g00280.1.sm.mk, Zpz_sc00053.1.g00040.1.am.mk, Zpz_sc02966.1.g00030.1.es.mkhc, Zpz_sc03682.1.g00020.1.am.mk, Zpz_sc00083.1.g00100.1.am.mk, Zpz_sc00001.1.g02470.1.sm.mk, Zpz_sc02891.1.g00040.1.am.mk, Zpz_sc02370.1.g00090.1.am.mk, Zpz_sc01068.1.g00060.1.sm.mkhc, Zpz_sc00372.1.g00200.1.sm.mk, Zpz_sc02800.1.g00060.1.sm.mkhc, Zpz_sc01864.1.g00040.1.sm.mkhc,
Zpz_sc00714.1.g00010.1.am.mkhc, Zpz_sc00627.1.g00030.1.am.mk, Zpz_sc00564.1.g00280.1.am.mk, Zpz_sc00438.1.g00210.1.sm.mkhc, Zpz_sc03263.1.g00060.1.sm.mkhc, Zpz_sc05194.1.g00010.1.sm.mkhc, Zpz_sc01160.1.g00110.1.sm.mk, Zpz_sc04850.1.g00010.1.sm.mkhc, Zpz_sc00916.1.g00210.1.sm.mkhc, Zpz_sc01254.1.g00110.1.am.mk, Zpz_sc00553.1.g00120.1.am.mk, Zpz_sc00671.1.g00170.1.sm.mk, Zpz_sc00277.1.g00420.1.sm.mk, Zpz_sc00891.1.g00090.1.am.mk, Zpz_sc00414.1.g00080.1.am.mk, Zpz_sc01485.1.g00050.1.am.mk, Zpz_sc00238.1.g00350.1.sm.mkhc, Zpz_sc02090.1.g00040.1.sm.mkhc, Zpz_sc02346.1.g00080.1.sm.mkhc, Zpz_sc00476.1.g00130.1.sm.mk, Zpz_sc00124.1.g00310.1.am.mk, Zpz_sc02124.1.g00140.1.sm.mkhc, Zpz_sc00991.1.g00120.1.sm.mk, Zpz_sc00783.1.g00160.1.am.mk, Zpz_sc00263.1.g00040.1.sm.mkhc,
Zpz_sc00286.1.g00040.1.es.mkhc, Zpz_sc00135.1.g00100.1.sm.mkhc, Zpz_sc03138.1.g00010.1.sm.mkhc, Zpz_sc00046.1.g01020.1.sm.mk, Zpz_sc01841.1.g00070.1.sm.mk, Zpz_sc00160.1.g00330.1.sm.mkhc, Zpz_sc00441.1.g00190.1.am.mkhc, Zpz_sc00104.1.g00290.1.sm.mkhc, Zpz_sc00001.1.g00030.1.sm.mk, Zpz_sc00064.1.g00390.1.am.mkhc, Zpz_sc00027.1.g00510.1.sm.mkhc, Zpz_sc00841.1.g00030.1.sm.mk, Zpz_sc00015.1.g00700.1.am.mk, Zpz_sc03018.1.g00050.1.sm.mk, Zpz_sc00194.1.g00260.1.sm.mk, Zpz_sc04046.1.g00080.1.am.mk, Zpz_sc00165.1.g00490.1.sm.mkhc, Zpz_sc03270.1.g00050.1.am.mk, Zpz_sc02389.1.g00090.1.sm.mkhc, Zpz_sc01998.1.g00040.1.am.mk, Zpz_sc01455.1.g00090.1.am.mk, Zpz_sc00002.1.g00740.1.am.mk, Zpz_sc01408.1.g00030.1.sm.mk, Zpz_sc00174.1.g00490.1.am.mk, Zpz_sc00088.1.g00770.1.sm.mk,
Zpz_sc01275.1.g00110.1.sm.mkhc, Zpz_sc01334.1.g00020.1.am.mk, Zpz_sc00050.1.g01000.1.sm.mk, Zpz_sc00638.1.g00210.1.am.mkhc, Zpz_sc01655.1.g00080.1.sm.mkhc, Zpz_sc01556.1.g00130.1.sm.mkhc, Zpz_sc00792.1.g00170.1.sm.mk, Zpz_sc00336.1.g00210.1.sm.mkhc, Zpz_sc00947.1.g00180.1.sm.mkhc, Zpz_sc00103.1.g00150.1.sm.mk, Zpz_sc00970.1.g00170.1.sm.mkhc, Zpz_sc00069.1.g00060.1.am.mk, Zpz_sc00713.1.g00260.1.am.mk, Zpz_sc00999.1.g00280.1.am.mk, Zpz_sc02722.1.g00030.1.am.mkhc, Zpz_sc00931.1.g00210.1.am.mk, Zpz_sc02444.1.g00040.1.sm.mk, Zpz_sc00363.1.g00400.1.am.mkhc, Zpz_sc00555.1.g00120.1.am.mkhc, Zpz_sc00261.1.g00570.1.sm.mkhc, Zpz_sc00522.1.g00180.1.am.mk, Zpz_sc00671.1.g00290.1.sm.mk, Zpz_sc00314.1.g00040.1.sm.mk, Zpz_sc01682.1.g00090.1.am.mk, Zpz_sc00785.1.g00220.1.am.mk,
Zpz_sc01982.1.g00070.1.sm.mkhc, Zpz_sc02262.1.g00040.1.sm.mkhc, Zpz_sc03004.1.g00020.1.am.mk, Zpz_sc04811.1.g00040.1.am.mk, Zpz_sc01467.1.g00070.1.am.mk, Zpz_sc02339.1.g00080.1.sm.mk, Zpz_sc00124.1.g00390.1.sm.mk, Zpz_sc02121.1.g00100.1.am.mk, Zpz_sc00219.1.g00070.1.am.mk, Zpz_sc00121.1.g00680.1.sm.mkhc, Zpz_sc04077.1.g00010.1.sm.mk, Zpz_sc02078.1.g00010.1.am.mk, Zpz_sc04231.1.g00040.1.am.mk, Zpz_sc02608.1.g00040.1.sm.mkhc, Zpz_sc01979.1.g00040.1.am.mk, Zpz_sc00659.1.g00240.1.sm.mkhc, Zpz_sc00005.1.g00060.1.am.mk, Zpz_sc00032.1.g00630.1.am.mkhc, Zpz_sc01280.1.g00180.1.sm.mkhc, Zpz_sc00531.1.g00140.1.am.mk, Zpz_sc00336.1.g00130.1.sm.mk, Zpz_sc00015.1.g01020.1.sm.mkhc, Zpz_sc00143.1.g00120.1.sm.mkhc, Zpz_sc00779.1.g00130.1.am.mk, Zpz_sc03942.1.g00050.1.sm.mk,
Zpz_sc01185.1.g00200.1.am.mk, Zpz_sc00499.1.g00250.1.am.mkhc, Zpz_sc01089.1.g00070.1.sm.mkhc, Zpz_sc03977.1.g00060.1.am.mk, Zpz_sc02498.1.g00110.1.sm.mk, Zpz_sc00206.1.g00110.1.sm.mk, Zpz_sc00734.1.g00080.1.sm.mk, Zpz_sc00261.1.g00330.1.sm.mk, Zpz_sc03136.1.g00050.1.sm.mkhc, Zpz_sc02922.1.g00010.1.am.mk, Zpz_sc02607.1.g00090.1.am.mkhc, Zpz_sc00017.1.g00410.1.sm.mk, Zpz_sc01921.1.g00090.1.sm.mkhc, Zpz_sc00119.1.g00120.1.am.mk, Zpz_sc03920.1.g00040.1.sm.mkhc, Zpz_sc00002.1.g00780.1.sm.mkhc, Zpz_sc01068.1.g00140.1.sm.mkhc, Zpz_sc01028.1.g00020.1.sm.mkhc, Zpz_sc00055.1.g00810.1.sm.mkhc, Zpz_sc00606.1.g00230.1.sm.mkhc, Zpz_sc00448.1.g00300.1.am.mk, Zpz_sc00005.1.g00680.1.am.mk, Zpz_sc02561.1.g00010.1.am.mk, Zpz_sc02465.1.g00070.1.sm.mkhc, Zpz_sc02498.1.g00050.1.sm.mk,
Zpz_sc03669.1.g00020.1.sm.mk, Zpz_sc00930.1.g00100.1.sm.mkhc, Zpz_sc01540.1.g00120.1.sm.mk, Zpz_sc01210.1.g00040.1.sm.mkhc, Zpz_sc03125.1.g00060.1.sm.mk, Zpz_sc00546.1.g00140.1.am.mk, Zpz_sc01189.1.g00070.1.sm.mk, Zpz_sc02528.1.g00100.1.sm.mkhc, Zpz_sc00678.1.g00070.1.am.mk, Zpz_sc00135.1.g00130.1.sm.mkhc, Zpz_sc01128.1.g00200.1.am.mk, Zpz_sc00730.1.g00280.1.am.mkhc, Zpz_sc00246.1.g00130.1.am.mk, Zpz_sc00486.1.g00110.1.sm.mkhc, Zpz_sc00405.1.g00150.1.am.mkhc, Zpz_sc00418.1.g00150.1.sm.mkhc, Zpz_sc00868.1.g00070.1.am.mk, Zpz_sc04589.1.g00010.1.sm.mkhc, Zpz_sc00130.1.g00450.1.sm.mkhc, Zpz_sc00060.1.g00260.1.sm.mk, Zpz_sc00244.1.g00300.1.am.mk, Zpz_sc00061.1.g00180.1.sm.mk, Zpz_sc00652.1.g00080.1.sm.mkhc, Zpz_sc00408.1.g00180.1.am.mk, Zpz_sc03543.1.g00060.1.sm.mkhc

Regulon: Zpz_sc01235.1.g00100.1.am.mk targets
